A KEGG organism pathway
Organism: Pomacea canaliculata (golden apple snail) (Eukaryotes > Animals > other Protostomes > Mollusks)
The steps and any description are KEGG's general ones. This genome's genes are matched to them by orthology.

## Genes
- 112569879: LOW QUALITY PROTEIN: cytoplasmic dynein 1 heavy chain 1-like [K10413]
- 112560667: cytoplasmic dynein 2 heavy chain 1-like isoform X1 [K10414]
- 112556067: LOW QUALITY PROTEIN: cytoplasmic dynein 1 intermediate chain 2-like [K10415]
- 112576640: LOW QUALITY PROTEIN: cytoplasmic dynein 1 light intermediate chain 2-like [K10416]
- 112571071: cytoplasmic dynein 2 light intermediate chain 1-like isoform X1 [K10417]
- 112570171: dynein light chain 1, cytoplasmic-like [K10418]
- 112576724: dynein light chain roadblock-type 2-like [K10419]
- 112576725: dynein light chain roadblock-type 1-like [K10419]
- 112566472: dynein light chain Tctex-type 1 [K10420]
- 112573716: LOW QUALITY PROTEIN: tctex1 domain-containing protein 1-B-like [K25421]
- 112562777: LOW QUALITY PROTEIN: dynein heavy chain 10, axonemal-like [K10408]
- 112562778: dynein heavy chain 10, axonemal-like isoform X1 [K10408]
- 112554804: LOW QUALITY PROTEIN: dynein heavy chain 2, axonemal-like [K10408]
- 112555964: dynein heavy chain 2, axonemal-like isoform X1 [K10408]
- 112561827: dynein beta chain, ciliary-like [K10408]
- 112558045: LOW QUALITY PROTEIN: dynein heavy chain 6, axonemal-like [K10408]
- 112553782: LOW QUALITY PROTEIN: dynein heavy chain 7, axonemal-like [K10408]
- 112573597: dynein heavy chain 3, axonemal-like isoform X1 [K10408]
- 112573620: dynein heavy chain 3, axonemal-like isoform X1 [K10408]
- 112570404: LOW QUALITY PROTEIN: dynein heavy chain 6, axonemal-like [K10408]
- 112576959: dynein heavy chain 5, axonemal-like isoform X1 [K10408]
- 112565916: dynein heavy chain 1, axonemal-like [K10408]
- 112571759: dynein heavy chain 12, axonemal-like isoform X1 [K10408]
- 112565924: LOW QUALITY PROTEIN: dynein heavy chain 1, axonemal-like [K10408]
- 112572604: dynein heavy chain 7, axonemal-like isoform X1 [K10408]
- 112572210: LOW QUALITY PROTEIN: dynein heavy chain 3, axonemal-like [K10408]
- 112565653: LOW QUALITY PROTEIN: dynein heavy chain 5, axonemal-like [K10408]
- 112570173: LOW QUALITY PROTEIN: dynein beta chain, ciliary-like [K10408]
- 112576804: dynein heavy chain 5, axonemal-like isoform X1 [K10408]
- 112576808: dynein heavy chain 5, axonemal-like isoform X1 [K10408]
- 112554168: dynein intermediate chain 2, ciliary-like [K10409]
- 112559681: LOW QUALITY PROTEIN: dynein intermediate chain 3, ciliary-like [K11143]
- 112573571: LOW QUALITY PROTEIN: WD repeat-containing protein 63-like [K24722]
- 112573139: LOW QUALITY PROTEIN: WD repeat-containing protein 78-like [K24723]
- 112562348: 33 kDa inner dynein arm light chain, axonemal [K10410]
- 112574442: LOW QUALITY PROTEIN: dynein light chain 1, axonemal-like [K10411]
- 112571083: dynein light chain 1, axonemal-like [K10411]
- 112559638: dynein light chain 4, axonemal-like [K10412]
- 112563498: dynactin subunit 1-like isoform X1 [K04648]
- 112563588: dynactin subunit 2-like [K10424]
- 112566129: dynactin subunit 3-like isoform X1 [K10425]
- 112555949: dynactin subunit 4-like [K10426]
- 112572315: dynactin subunit 5-like [K10427]
- 112556786: LOW QUALITY PROTEIN: dynactin subunit 6-like [K10428]
- 112564865: alpha-centractin [K16575]
- 112570105: actin-related protein 10-like [K16576]
- 112571416: F-actin-capping protein subunit alpha-like [K10364]
- 112558155: LOW QUALITY PROTEIN: F-actin-capping protein subunit beta-like [K10365]
- 112562145: bicaudal D-related protein homolog isoform X1 [K16756]
- 112573396: protein Hook homolog 3-like isoform X1 [K16536]
- 112559282: tubulin alpha-1A chain-like [K07374]
- 112563780: LOW QUALITY PROTEIN: tubulin alpha-1A chain-like [K07374]
- 112564112: tubulin alpha-8 chain-like [K07374]
- 112563518: tubulin alpha chain, testis-specific-like [K07374]
- 112563686: tubulin alpha-1A chain-like [K07374]
- 112572014: tubulin alpha-8 chain-like [K07374]
- 112573557: tubulin alpha chain, testis-specific-like [K07374]
- 112575917: tubulin alpha-1 chain-like [K07374]
- 112575903: tubulin alpha-3 chain-like [K07374]
- 112575904: tubulin alpha-1B chain-like isoform X1 [K07374]
- 112575905: tubulin alpha-1D chain-like [K07374]
- 112575906: tubulin alpha-3 chain-like [K07374]
- 112575907: tubulin alpha-3 chain-like [K07374]
- 112575908: tubulin alpha-1B chain-like [K07374]
- 112575910: tubulin alpha-1C chain-like [K07374]
- 112574343: tubulin alpha-1B chain-like [K07374]
- 112573550: tubulin alpha-2/alpha-4 chain [K07374]
- 112573551: tubulin alpha-1A chain-like [K07374]
- 112573553: tubulin alpha-1A chain-like [K07374]
- 112576677: tubulin beta-4B chain-like [K07375]
- 112576678: tubulin beta chain [K07375]
- 112576514: tubulin beta chain-like [K07375]
- 112576515: tubulin beta chain-like [K07375]
- 112560032: tubulin beta-4B chain-like [K07375]
- 112576240: tubulin beta chain-like [K07375]
- 112576241: tubulin beta chain [K07375]
- 112577162: tubulin beta-4B chain-like [K07375]
- 112564989: tubulin gamma-1 chain [K10389]
- 112562859: tubulin delta chain-like [K10390]
- 112561005: LOW QUALITY PROTEIN: tubulin epsilon chain-like [K10391]
- 112563961: kinesin heavy chain-like [K10396; EC 5.6.1.3]
- 112571203: kinesin light chain-like isoform X1 [K10407]
- 112558983: kinesin-like protein KIF3A isoform X1 [K10394]
- 112559530: LOW QUALITY PROTEIN: kinesin-like protein KIF3B [K20196]
- 112575070: kinesin-associated protein 3-like isoform X1 [K25388]
- 112559356: kinesin-like protein KIF17 isoform X1 [K20198]
- 112556344: kinesin-like protein unc-104 isoform X1 [K10392]
- 112562789: kinesin-like protein KIF13A isoform X1 [K17914]
- 112575876: kinesin-like protein KIF14 isoform X1 [K17915]
- 112571228: kinesin-like protein KIF16B [K17916]
- 112560393: chromosome-associated kinesin KIF4-like [K10395]
- 112559022: kinesin-like protein KIF21A isoform X1 [K24185]
- 112558897: kinesin-like protein KIF27 [K24186]
- 112564923: kinesin-like protein KIF11-B [K10398]
- 112558160: kinesin-like protein KIF23 isoform X1 [K17387]
- 112567265: kinesin-like protein KIN-7O [K11498]
- 112560321: kinesin-like protein KIF18B isoform X1 [K10401]
- 112575350: LOW QUALITY PROTEIN: kinesin-like protein KIF19 [K26157]
- 112556967: kinesin-like protein KIF9 isoform X1 [K10397]
- 112558918: LOW QUALITY PROTEIN: kinesin-like protein KIF6 [K10397]
- 112569966: kinesin-like protein KIF6 isoform X1 [K10397]
- 112561080: kinesin-like protein KIF22 isoform X1 [K10403]
- 112570307: kinesin-like protein KIF26A isoform X1 [K10404]
- 112562010: kinesin-like protein KIF21B isoform X1 [K10399]
- 112577188: kinesin-like protein KIF15 [K10400]
- 112554148: LOW QUALITY PROTEIN: uncharacterized protein LOC112554148 [K10393]
- 112573133: kinesin-like protein KIF2A isoform X1 [K10393]
- 112559509: carboxy-terminal kinesin 2-like isoform X1 [K10405; EC 5.6.1.4]
- 112554994: carboxy-terminal kinesin 2-like [K10405; EC 5.6.1.4]
- 112577396: LOW QUALITY PROTEIN: kinesin-like protein KIFC3 [K10406]
- 112566888: LOW QUALITY PROTEIN: kinesin-like protein KIF25 [K18627]
- 112556354: unconventional myosin-Ib-like isoform X1 [K10356]
- 112563987: LOW QUALITY PROTEIN: unconventional myosin-Id-like [K10356]
- 112553654: unconventional myosin-Ie-like isoform X1 [K10356]
- 112555377: myosin-IIIb-like isoform X1 [K08834; EC 2.7.11.1]
- 112556493: unconventional myosin-Va-like isoform X1 [K10357]
- 112565761: unconventional myosin-VI-like isoform X1 [K10358]
- 112560066: LOW QUALITY PROTEIN: myosin-VIIa-like [K10359]
- 112554850: myosin-VIIa-like isoform X1 [K10359]
- 112555603: myosin-VIIa-like [K10359]
- 112554730: unconventional myosin-IXa-like isoform X1 [K10360]
- 112554982: unconventional myosin-XVI-like [K17481]
- 112561771: unconventional myosin-XVIIIa-like isoform X1 [K10362]
- 112562070: unconventional myosin-XIX-like isoform X1 [K25838]
- 112574048: LOW QUALITY PROTEIN: myosin heavy chain, striated muscle-like [K17751]
- 112556951: LOW QUALITY PROTEIN: myosin heavy chain, non-muscle-like [K10352]
- 112556845: myosin-2 essential light chain-like [K12751]
- 112573406: myosin regulatory light chain 12B-like [K12757]
- 112564430: myosin regulatory light chain LC-2, mantle muscle-like isoform X1 [K12757]
- 112563048: myosin regulatory light chain 12A-like [K12757]
- 112575363: actin, cytoplasmic-like [K05692]
- 112575079: actin, adductor muscle [K05692]
- 112573724: actin, cytoplasmic [K05692]
- 112559379: troponin T, skeletal muscle-like isoform X1 [K12046]

This pathway is Motor proteins - Pomacea canaliculata (golden apple snail).
KEGG pathway pcan04814
Class: Cellular Processes > Cell motility
